# Pentose and glucuronate interconversions - Crateriforma conspicua
KEGG pathway ccop00040
Organism: Crateriforma conspicua (Prokaryotes > Bacteria > Planctomycetota > Crateriforma)
Derived from the reference map by orthology, which does not show that the pathway is active here.
Class: Metabolism > Carbohydrate metabolism

## Reactions
- UDP-glucose <=> UDP-glucuronate. UDP-glucose + H2O + 2 NAD+ <=> UDP-glucuronate + 2 NADH + 2 H+ (R00286, EC 1.1.1.22). Catalysed by UDPglucose 6-dehydrogenase: tuaD (Mal65_01090).
- D-Glucuronate <=> L-Gulonate. L-Gulonate + NADP+ <=> D-Glucuronate + NADPH + H+ (R01481, EC 1.1.1.2). Catalysed by alcohol dehydrogenase (NADP+): Mal65_53180.
- Xylitol <=> D-Xylulose. Xylitol + NAD+ <=> D-Xylulose + NADH + H+ (R01896, EC 1.1.1.14). Catalysed by L-iditol 2-dehydrogenase: gutB (Mal65_06380), Mal65_52120.
- D-Xylulose <=> D-Xylulose 5-phosphate. ATP + D-Xylulose <=> ADP + D-Xylulose 5-phosphate (R01639, EC 2.7.1.17). Catalysed by xylulokinase: xylB (Mal65_40700).
- D-Glucose 1-phosphate => UDP-glucose. UTP + D-Glucose 1-phosphate <=> Diphosphate + UDP-glucose (R00289, EC 2.7.7.9). Catalysed by UTP--glucose-1-phosphate uridylyltransferase: gtaB (Mal65_07220).
- L-Xylulose <=> L-Xylulose 1-phosphate. ATP + L-Xylulose <=> ADP + L-Xylulose 1-phosphate (R01902, EC 2.7.1.5). Catalysed by rhamnulokinase: rhaB (Mal65_23040).
- D-Xylonate <=> 2-Dehydro-3-deoxy-D-xylonate. D-Xylonate <=> 2-Dehydro-3-deoxy-D-xylonate + H2O (R02429, EC 4.2.1.82). Catalysed by xylonate dehydratase: araC_2 (Mal65_41020).
- 2-Dehydro-3-deoxy-D-xylonate => 2,5-Dioxopentanoate. 2-Dehydro-3-deoxy-D-xylonate <=> 2,5-Dioxopentanoate + H2O (R09186, EC 4.2.1.141). Catalysed by 2-dehydro-3-deoxy-D-arabinonate dehydratase: Mal65_31870.
- 2,5-Dioxopentanoate => 2-Oxoglutarate. 2,5-Dioxopentanoate + NADP+ + H2O <=> 2-Oxoglutarate + NADPH + H+ (R00264, EC 1.2.1.26). Catalysed by 2,5-dioxopentanoate dehydrogenase: aldH (Mal65_31880).
- D-Xylose <=> D-Xylulose (R01432, EC 5.3.1.5). Catalysed by xylose isomerase: xylA (Mal65_18560).
- Links 2-Dehydro-3-deoxy-L-galactonate and (4S)-4,6-Dihydroxy-2,5-dioxohexanoate. 2-Dehydro-3-deoxy-L-galactonate + NAD+ <=> (4S)-4,6-Dihydroxy-2,5-dioxohexanoate + NADH + H+ (R11035, EC 1.1.1.389). Catalysed by 2-dehydro-3-deoxy-L-galactonate 5-dehydrogenase: Mal65_53120.
- 2-Dehydro-3-deoxy-D-gluconate <=> (4S)-4,6-Dihydroxy-2,5-dioxohexanoate. 2-Dehydro-3-deoxy-D-gluconate + NAD+ <=> (4S)-4,6-Dihydroxy-2,5-dioxohexanoate + NADH + H+ (R01542, EC 1.1.1.127). Catalysed by 2-dehydro-3-deoxy-D-gluconate 5-dehydrogenase: kduD (Mal65_53130).
- D-Tagaturonate <=> D-Fructuronate (R11624, EC 5.1.2.7). Catalysed by tagaturonate epimerase: Mal65_07610.
- D-Ribulose 5-phosphate <=> D-Xylulose 5-phosphate (R01529, EC 5.1.3.1). Catalysed by ribulose-phosphate 3-epimerase: rpe (Mal65_12880).
- D-Arabinose <=> D-Ribulose (R01577, EC 5.3.1.3). Catalysed by L-fucose/D-arabinose isomerase: fucI (Mal65_51610).
- D-Ribulose <=> D-Ribulose 5-phosphate. ATP + D-Ribulose <=> ADP + D-Ribulose 5-phosphate (R01526, EC 2.7.1.16). Catalysed by L-ribulokinase: araB (Mal65_04550).
- D-Ribulose 1-phosphate <=> Glycerone phosphate + Glycolaldehyde (R12696, EC 4.1.2.17). Catalysed by L-fuculose-phosphate aldolase: mtnB (Mal65_05010).
- L-Arabinose <=> L-Ribulose (R01761, EC 5.3.1.4). Catalysed by L-arabinose isomerase: araA (Mal65_04570).
- L-Ribulose <=> L-Ribulose 5-phosphate. ATP + L-Ribulose <=> ADP + L-Ribulose 5-phosphate (R02439, EC 2.7.1.16). Catalysed by L-ribulokinase: araB.
- L-Ribulose 5-phosphate <=> D-Xylulose 5-phosphate (R05850, EC 5.1.3.4). Catalysed by L-ribulose-5-phosphate 4-epimerase: araD (Mal65_04560).
